Organism: Methanolacinia petrolearia DSM 11571. Proteins placed by automatic annotation (unreviewed entries).

Member. Genes: Mpet_2117 (E1RJY1)
  C-terminal L-cysteinyl-[HypE protein] + carbamoyl phosphate + ATP + H2O = C-terminal S-carboxamide-L-cysteinyl-[HypE protein] + AMP + phosphate + diphosphate + H(+) [RHEA:55636]

Pathway: [NiFe] hydrogenase maturation (protein modification) in Methanolacinia petrolearia DSM 11571.
